# Pentose phosphate pathway - Paenibacillus spongiae
KEGG pathway pspn00030
Organism: Paenibacillus spongiae (Prokaryotes > Bacteria > Bacilli > Paenibacillus)
Derived from the reference map by orthology, which does not show that the pathway is active here.
Class: Metabolism > Carbohydrate metabolism

The pentose phosphate pathway is a process of glucose turnover that produces NADPH as reducing equivalents and pentoses as essential parts of nucleotides. There are two different phases in the pathway. One is irreversible oxidative phase in which glucose-6P is converted to ribulose-5P by oxidative decarboxylation, and NADPH is generated. The other is reversible non-oxidative phase in which phosphorylated sugars are interconverted to generate xylulose-5P, ribulose-5P, and ribose-5P. Phosphoribosyl pyrophosphate (PRPP) formed from ribose-5P is an activated compound used in the biosynthesis of histidine and purine/pyrimidine nucleotides. This pathway map also shows the Entner-Doudoroff pathway where 6-P-gluconate is dehydrated and then cleaved into pyruvate and glyceraldehyde-3P.

Pentose phosphate pathway (Pentose phosphate cycle) (module M00004, complete in this genome):
Step 1: beta-D-Glucose 6-phosphate => D-Glucono-1,5-lactone 6-phosphate. beta-D-Glucose 6-phosphate + NADP+ <=> D-Glucono-1,5-lactone 6-phosphate + NADPH + H+ (R02736, EC 1.1.1.363, 1.1.1.49). Catalysed by glucose-6-phosphate 1-dehydrogenase: zwf (L1F29_05985), zwf (L1F29_16785), zwf (L1F29_26900). Alternatively: beta-D-Glucose 6-phosphate + NAD+ <=> D-Glucono-1,5-lactone 6-phosphate + NADH + H+ (R10907, EC 1.1.1.363). Catalysed by glucose-6-phosphate 1-dehydrogenase: zwf.
Step 2: D-Glucono-1,5-lactone 6-phosphate => 6-Phospho-D-gluconate. D-Glucono-1,5-lactone 6-phosphate + H2O <=> 6-Phospho-D-gluconate (R02035, EC 3.1.1.31). Catalysed by 6-phosphogluconolactonase: L1F29_18645.
Step 3: 6-Phospho-D-gluconate => D-Ribulose 5-phosphate. 6-Phospho-D-gluconate + NADP+ <=> D-Ribulose 5-phosphate + CO2 + NADPH + H+ (R01528, EC 1.1.1.44). Catalysed by 6-phosphogluconate dehydrogenase: gndA (L1F29_16805), gndA (L1F29_20775), gnd (L1F29_26910). Alternatively: 6-Phospho-D-gluconate + NAD+ <=> D-Ribulose 5-phosphate + CO2 + NADH + H+ (R10221, EC 1.1.1.343). Catalysed by 6-phosphogluconate dehydrogenase: gndA, gnd.
Step 4: D-Ribulose 5-phosphate <=> D-Xylulose 5-phosphate (R01529, EC 5.1.3.1). Catalysed by ribulose-phosphate 3-epimerase: rpe (L1F29_20480).
Step 5: From the product of step 3: D-Ribulose 5-phosphate <=> D-Ribose 5-phosphate. D-Ribose 5-phosphate <=> D-Ribulose 5-phosphate (R01056, EC 5.3.1.6). Catalysed by ribose 5-phosphate isomerase A: rpiA (L1F29_16905); ribose 5-phosphate isomerase B: rpiB (L1F29_32020).
Step 6: D-Ribose 5-phosphate + D-Xylulose 5-phosphate <=> Sedoheptulose 7-phosphate + D-Glyceraldehyde 3-phosphate. Sedoheptulose 7-phosphate + D-Glyceraldehyde 3-phosphate <=> D-Ribose 5-phosphate + D-Xylulose 5-phosphate (R01641, EC 2.2.1.1). Catalysed by transketolase: tkt (L1F29_06315), tkt (L1F29_16790), tkt (L1F29_26905), L1F29_33580, L1F29_33585.
Step 7: Sedoheptulose 7-phosphate + D-Glyceraldehyde 3-phosphate <=> D-Erythrose 4-phosphate + D-Fructose 6-phosphate (R08575, EC 2.2.1.2). Catalysed by transaldolase: fsa (L1F29_06465), fsa (L1F29_16795), fsa (L1F29_26915).
Step 8: D-Erythrose 4-phosphate + D-Xylulose 5-phosphate <=> D-Fructose 6-phosphate + D-Glyceraldehyde 3-phosphate. D-Fructose 6-phosphate + D-Glyceraldehyde 3-phosphate <=> D-Erythrose 4-phosphate + D-Xylulose 5-phosphate (R01067, EC 2.2.1.1). Catalysed by transketolase: tkt, L1F29_33580, L1F29_33585.
Step 9: D-Fructose 6-phosphate <=> alpha-D-Glucose 6-phosphate. alpha-D-Glucose 6-phosphate <=> D-Fructose 6-phosphate (R13199, EC 5.3.1.9). Catalysed by glucose-6-phosphate isomerase: L1F29_06330, L1F29_16800.
Step 10: alpha-D-Glucose 6-phosphate <=> beta-D-Glucose 6-phosphate (R02739, EC 5.3.1.9). Catalysed by glucose-6-phosphate isomerase: L1F29_06330, L1F29_16800.

Formaldehyde assimilation, ribulose monophosphate pathway (module M00345, complete in this genome):
Step 1: D-Ribulose 5-phosphate + Formaldehyde <=> D-arabino-Hex-3-ulose 6-phosphate (R05338, EC 4.1.2.43). Catalysed by 3-hexulose-6-phosphate synthase: hxlA (L1F29_07045), L1F29_21075.
Step 2: D-arabino-Hex-3-ulose 6-phosphate <=> D-Fructose 6-phosphate (R05339, EC 5.3.1.27). Catalysed by 6-phospho-3-hexuloisomerase: hxlB (L1F29_07040).
Step 3: D-Fructose 6-phosphate => D-Fructose 1,6-bisphosphate. ATP + D-Fructose 6-phosphate <=> ADP + D-Fructose 1,6-bisphosphate (R00756, EC 2.7.1.11). Catalysed by 6-phosphofructokinase 1: pfkA (L1F29_09005).
Step 4: D-Fructose 1,6-bisphosphate <=> D-Glyceraldehyde 3-phosphate. D-Fructose 1,6-bisphosphate <=> Glycerone phosphate + D-Glyceraldehyde 3-phosphate (R01068, EC 4.1.2.13). Catalysed by fructose-bisphosphate aldolase, class I: L1F29_19910; fructose-bisphosphate aldolase, class II: fba (L1F29_01270), L1F29_03575, L1F29_22855.

Further reactions:
- 2-Dehydro-3-deoxy-6-phospho-D-gluconate <=> D-Glyceraldehyde 3-phosphate + Pyruvate (R05605, EC 4.1.2.14). Catalysed by 2-dehydro-3-deoxyphosphogluconate aldolase / (4S)-4-hydroxy-2-oxoglutarate aldolase: L1F29_25850.
- D-Ribose 5-phosphate <=> 5-Phospho-alpha-D-ribose 1-diphosphate. ATP + D-Ribose 5-phosphate <=> AMP + 5-Phospho-alpha-D-ribose 1-diphosphate (R01049, EC 2.7.6.1). Catalysed by ribose-phosphate pyrophosphokinase: L1F29_01465, L1F29_13695.
- 2-Dehydro-3-deoxy-D-gluconate => 2-Dehydro-3-deoxy-6-phospho-D-gluconate. ATP + 2-Dehydro-3-deoxy-D-gluconate <=> ADP + 2-Dehydro-3-deoxy-6-phospho-D-gluconate (R01541, EC 2.7.1.45). Catalysed by 2-dehydro-3-deoxygluconokinase: L1F29_08840, L1F29_26735.
- D-Fructose 1,6-bisphosphate => D-Fructose 6-phosphate. D-Fructose 1,6-bisphosphate + H2O <=> D-Fructose 6-phosphate + Orthophosphate (R00762, EC 3.1.3.11). Catalysed by fructose-1,6-bisphosphatase II: glpX (L1F29_24315).
- alpha-D-Glucose 6-phosphate <=> beta-D-Fructose 6-phosphate (R02740, EC 5.3.1.9). Catalysed by glucose-6-phosphate isomerase: L1F29_06330, L1F29_16800.
- D-Gluconic acid => 6-Phospho-D-gluconate. ATP + D-Gluconic acid <=> ADP + 6-Phospho-D-gluconate (R01737, EC 2.7.1.12). Catalysed by gluconokinase: L1F29_20780.
- D-Gluconic acid <=> 2-Keto-D-gluconic acid. D-Gluconic acid + NADP+ <=> 2-Keto-D-gluconic acid + NADPH + H+ (R01739, EC 1.1.1.215). Catalysed by glyoxylate/hydroxypyruvate/2-ketogluconate reductase: L1F29_14000.
- D-Gluconic acid => 2-Keto-D-gluconic acid. D-Gluconic acid + FAD <=> 2-Keto-D-gluconic acid + FADH2 (R01741, EC 1.1.99.3). Catalysed by gluconate 2-dehydrogenase alpha chain: L1F29_02725; gluconate 2-dehydrogenase gamma chain: L1F29_02730.
- D-Glucono-1,5-lactone => D-Gluconic acid. D-Glucono-1,5-lactone + H2O <=> D-Gluconic acid (R01519, EC 3.1.1.17). Catalysed by gluconolactonase: L1F29_26635.
- D-Ribose <=> D-Ribose 5-phosphate. ATP + D-Ribose <=> ADP + D-Ribose 5-phosphate (R01051, EC 2.7.1.15). Catalysed by ribokinase: rbsK (L1F29_08470), rbsK (L1F29_33075).
- alpha-D-Ribose 1-phosphate <=> D-Ribose 5-phosphate (R01057, EC 5.4.2.2, 5.4.2.7). Catalysed by phosphoglucomutase: L1F29_31820; phosphopentomutase: L1F29_11130.
- 2-Deoxy-D-ribose 1-phosphate <=> 2-Deoxy-D-ribose 5-phosphate (R02749, EC 5.4.2.7). Catalysed by phosphopentomutase: L1F29_11130.
- 2-Deoxy-D-ribose 5-phosphate <=> D-Glyceraldehyde 3-phosphate. 2-Deoxy-D-ribose 5-phosphate <=> D-Glyceraldehyde 3-phosphate + Acetaldehyde (R01066, EC 4.1.2.4). Catalysed by deoxyribose-phosphate aldolase: deoC (L1F29_10000).
- Deoxyribose <=> 2-Deoxy-D-ribose 5-phosphate. 2-Deoxy-D-ribose 5-phosphate + ADP <=> Deoxyribose + ATP (R02750, EC 2.7.1.15). Catalysed by ribokinase: rbsK.

Modules complete in this genome:
- Formaldehyde assimilation, ribulose monophosphate pathway (M00345)
- Pentose phosphate pathway (Pentose phosphate cycle) (M00004)
- PRPP biosynthesis, ribose-5P => PRPP (M00005)
- Pentose phosphate pathway, oxidative phase, glucose-6P => ribulose-5P (M00006)
- Pentose phosphate pathway, non-oxidative phase, fructose-6P => ribose-5P (M00007)
- Galacturonate degradation, bacteria, galacturonate => pyruvate + glyceraldehyde-3P (M00631)
- Pentose phosphate pathway, archaea, fructose-6P => ribose-5P (M00580)
